Propanoyl-CoA degradation in Rhynchophorus ferrugineus

Class: Metabolic intermediate metabolism. Proteins placed by automatic annotation (unreviewed entries).

Sub-pathway: succinyl-CoA from propanoyl-CoA
Step 1 of 3: propionyl-CoA carboxylase (EC 6.4.1.3). Genes: GWI33_008824 (A0A834IQ91)
  propanoyl-CoA + hydrogencarbonate + ATP = (S)-methylmalonyl-CoA + ADP + phosphate + H(+) [RHEA:23720]
